Purine nucleoside salvage in Myroides pelagicus

Class: Purine metabolism. Proteins placed by automatic annotation (unreviewed entries).

Other members. Genes: GJV77_13845 (A0A7K1GQ17)
